Two-component system - Salisediminibacterium beveridgei
KEGG pathway bbev02020
Organism: Salisediminibacterium beveridgei (Prokaryotes > Bacteria > Bacilli > Salisediminibacterium)
Genes are placed on KEGG's reference pathway by orthology. The organism may not use every step.
Class: Environmental Information Processing > Signal transduction

Interactions and regulation (reference wiring, genes placed by orthology)
  Orthophosphate is linked to phoR/yycG-2 (relation type not given).
  phoR/yycG-2 activates phoP/BBEV_0414 [phoB1] by phosphorylation.
  cssS activates cssR by phosphorylation.
  cssR induces expression of degQ/BBEV_0372 [degP].
  degS activates degU/BBEV_0512 [degU] by phosphorylation.
  Bacitracin/Ramoplanin A2/Vancomycin is linked to vraS/liaS (relation type not given).
  vraS/liaS activates liaR-1/liaR-2 by phosphorylation.
  liaR-1/liaR-2 induces expression of BBEV_0970 [liaI], BBEV_0971 [liaH], vraS/liaS and liaR-1/liaR-2.
  desK activates desR by phosphorylation.
  desR induces expression of des.
  Oxygen is linked to resE-2 (relation type not given).
  resE-2 activates resD-2 by phosphorylation.
  resD-2 induces expression of ctaA.
  yycG-1 activates yycF by phosphorylation.
  nreC induces expression of nreC, narG, narH, narJ and narI.
  sigL induces expression of BBEV_0985 [pilA]/BBEV_0984 [pilA].
  The complex of cheA + mcpC-3 group (mcpC-3, tlpC-2, tsr, mcpC-1, trg-1, mcpC-2, aer, tlpC-1, trg-2, mcp1, mcp4-1, mcp2, tlpA, mcpB, BBEV_1715 [mcp]) + cheW activates cheY-2/cheY-1, cheB and cheV by phosphorylation.
  cheB inhibits mcpC-3 group by demethylation.
  cheR activates mcpC-3 group by methylation.
  kinB activates spo0F by phosphorylation.
  spo0F activates spo0B by phosphorylation.
  kinE activates spo0F by phosphorylation.
  (S)-Malate is linked to malK (relation type not given).
  malK activates malR.
  malR induces expression of BBEV_0882 [ME2].
  lytS activates lytT by phosphorylation.
  L-Glutamine is linked to glnK (relation type not given).
  glnK activates glnL by phosphorylation.
  yesM-2 activates yesN-1/atoC by phosphorylation.
  BBEV_0505 [flgM] inhibits sigD.

Genes
  phoR (BBEV_0895): Phosphate regulon sensor protein PhoR (SphS) [K07636; EC 2.7.13.3]
  yycG-2 (BBEV_0415): Sensor histidine kinase yycG [K07636; EC 2.7.13.3]
  phoP (BBEV_0894): Alkaline phosphatase synthesis transcriptional regulatory protein PhoP [K07658]
  BBEV_0414: response regulator receiver protein [K07658]
  pstS-1 (BBEV_1008): Phosphate ABC transporter, periplasmic phosphate-binding protein PstS [K02040]
  cssS (BBEV_1084): two-component sensor histidine kinase [K07650; EC 2.7.13.3]
  cssR (BBEV_1083): two-component response regulator [K07770]
  BBEV_0372: Serine protease precursor MucD/AlgY associated with sigma factor RpoE [K04771; EC 3.4.21.107]
  degQ (BBEV_1593): putative periplasmic serine protease do/hhoA-like [K04771; EC 3.4.21.107]
  fljB (BBEV_1339): Flagellin protein FlaA [K02406]
  flaA-1 (BBEV_0513): Flagellin protein FlaA [K02406]
  flaA-2 (BBEV_0516): Flagellin protein FlaA [K02406]
  sigD (BBEV_1800): RNA polymerase sigma factor SigD [K02405]
  motA (BBEV_0776): Flagellar motor rotation protein MotA [K02556]
  BBEV_2185: Tricarboxylate transport membrane protein TctA [K07793]
  BBEV_0452: Tricarboxylate transport membrane protein TctA [K07793]
  BBEV_2186: hypothetical protein [K07794]
  BBEV_2187: Tricarboxylate transport protein TctC [K07795]
  resE-2 (BBEV_1401): Sensor histidine kinase ResE [K07651; EC 2.7.13.3]
  resD-2 (BBEV_1400): DNA-binding response regulator ResD [K07775]
  ctaA (BBEV_1942): Heme A synthase, cytochrome oxidase biogenesis protein Cox15-CtaA [K02259; EC 1.17.99.9]
  yycG-1 (BBEV_0036): Two-component sensor kinase [K07652; EC 2.7.13.3]
  yycF (BBEV_0035): Two-component response regulator [K07668]
  dnaA (BBEV_0004): Chromosomal replication initiator protein DnaA [K02313]
  yodJ (BBEV_3208): Putative carboxypeptidase yodJ [K07260; EC 3.4.17.14]
  vanW (BBEV_2139): Vancomycin B-type resistance protein VanW [K18346]
  kinB (BBEV_1538): Sporulation kinase B [K07697; EC 2.7.13.3]
  kapB (BBEV_1857): KapB, lipoprotein required for KinB pathway to sporulation [K06347]
  kinE (BBEV_0105): histidine kinase/response regulator hybrid protein [K13533; EC 2.7.13.3]
  spo0F (BBEV_0159): Sporulation initiation phosphotransferase (Spo0F) [K02490]
  spo0B (BBEV_1102): Sporulation initiation phosphotransferase B (Spo0B) [K06375; EC 2.7.-.-]
  malK (BBEV_2209): Two-component sensor histidine kinase, malate [K11614; EC 2.7.13.3]
  malR (BBEV_2208): transcriptional regulatory protein MalR [K11615]
  BBEV_0882: NADP-dependent malic enzyme [K00027; EC 1.1.1.38]
  lytS (BBEV_2512): Autolysis histidine kinase LytS [K07704; EC 2.7.13.3]
  lytT (BBEV_2511): LytR/AlgR family DNA-binding response regulator [K07705]
  narG (BBEV_0804): Respiratory nitrate reductase alpha chain [K00370; EC 1.7.5.1, 1.7.99.-]
  narH (BBEV_0805): Respiratory nitrate reductase beta chain [K00371; EC 1.7.5.1, 1.7.99.-]
  narI (BBEV_0807): Respiratory nitrate reductase gamma chain [K00374; EC 1.7.5.1, 1.7.99.-]
  narJ (BBEV_0806): Respiratory nitrate reductase delta chain [K00373]
  fdhA-1 (BBEV_0717): Formate dehydrogenase O alpha subunit, selenocysteine-containing [K08348; EC 1.17.5.3]
  csrA (BBEV_0511): Carbon storage regulator [K03563]
  BBEV_0515: hypothetical protein [K03563]
  degS (BBEV_0499): Sensor protein DegS [K07777; EC 2.7.13.3]
  BBEV_0512: two-component response regulator [K07692]
  degU (BBEV_0500): Transcriptional regulator DegU, LuxR family [K07692]
  desK (BBEV_0054): sensor histidine kinase [K07778; EC 2.7.13.3]
  desR (BBEV_0055): putative two-component system response regulator [K07693]
  des (BBEV_0053): Fatty-acid desaturase [K10255; EC 1.14.19.23, 1.14.19.45]
  vraS (BBEV_0973): Sensor histidine kinase VraS [K11617; EC 2.7.13.3]
  liaS (BBEV_3056): sensor histidine kinase, LiaS/VraS [K11617; EC 2.7.13.3]
  liaR-1 (BBEV_0974): LuxR family transcriptional regulator, LiaR/VraR [K11618]
  liaR-2 (BBEV_3057): LuxR family transcriptional regulator, LiaR/VraR [K11618]
  BBEV_0970: Permease [K11619]
  BBEV_0971: hypothetical protein [K11620]
  BBEV_0972: Transporter associated with VraSR [K11622]
  BBEV_3055: hypothetical protein [K11622]
  nreC (BBEV_2138): two component transcriptional regulator, LuxR family [K07696]
  BBEV_2526: hypothetical protein [K02651]
  BBEV_2522: Flp pilus assembly protein RcpC/CpaB [K02279]
  BBEV_2521: Type II/IV secretion system ATPase TadZ/CpaE, associated with Flp pilus assembly [K02282]
  hofB (BBEV_2520): Type II/IV secretion system ATP hydrolase TadA/VirB11/CpaF, TadA subfamily [K02283; EC 7.4.2.8]
  BBEV_2519: Flp pilus assembly protein TadB [K12510]
  BBEV_2518: Type II/IV secretion system protein TadC, associated with Flp pilus assembly [K12511]
  glnA (BBEV_1742): Glutamine synthetase type I [K01915; EC 6.3.1.2]
  mmgA (BBEV_0150): 3-ketoacyl-CoA thiolase (isoleucine degradation) [K00626; EC 2.3.1.9]
  sigL (BBEV_0585): RNA polymerase sigma-54 factor RpoN [K03092]
  BBEV_0985: hypothetical protein [K02650]
  BBEV_0984: Type IV pilin PilA [K02650]
  hoxK (BBEV_2338): Uptake hydrogenase small subunit precursor [K06282; EC 1.12.99.6]
  hupB (BBEV_2337): Uptake hydrogenase large subunit [K06281; EC 1.12.99.6]
  hupZ (BBEV_2336): Ni,Fe-hydrogenase I cytochrome b subunit [K03620]
  cheR (BBEV_1443): Chemotaxis protein methyltransferase CheR [K00575; EC 2.1.1.80]
  mcpC-3 (BBEV_2192): Methyl-accepting chemotaxis protein mcpC [K03406]
  tlpC-2 (BBEV_2377): Methyl-accepting chemotaxis protein tlpC [K03406]
  tsr (BBEV_2587): Methyl-accepting chemotaxis protein [K03406]
  mcpC-1 (BBEV_0099): Methyl-accepting chemotaxis protein mcpC [K03406]
  trg-1 (BBEV_0133): Methyl-accepting chemotaxis protein [K03406]
  mcpC-2 (BBEV_0166): Methyl-accepting chemotaxis protein mcpC [K03406]
  aer (BBEV_0173): Methyl-accepting chemotaxis protein [K03406]
  tlpC-1 (BBEV_0700): Methyl-accepting chemotaxis protein [K03406]
  trg-2 (BBEV_0714): methyl-accepting chemotaxis protein [K03406]
  mcp1 (BBEV_1016): methyl-accepting chemotaxis protein [K03406]
  mcp4-1 (BBEV_0833): methyl-accepting chemotaxis protein [K03406]
  BBEV_1715: methyl-accepting chemotaxis sensory transducer [K03406]
  mcp2 (BBEV_2118): Methyl-accepting chemotaxis protein [K03406]
  tlpA (BBEV_2119): Methyl-accepting chemotaxis protein [K03406]
  mcpB (BBEV_2919): Methyl-accepting chemotaxis protein [K03406]
  cheW (BBEV_1804): Positive regulator of CheA protein activity (CheW) [K03408]
  cheA (BBEV_1805): Signal transduction histidine kinase CheA [K03407; EC 2.7.13.3]
  cheY-2 (BBEV_1815): Chemotaxis protein CheY [K03413]
  cheY-1 (BBEV_0103): Chemotaxis protein CheY [K03413]
  cheB (BBEV_1806): Chemotaxis response regulator protein-glutamate methylesterase CheB [K03412; EC 3.1.1.61, 3.5.1.44]
  cheV (BBEV_1686): Chemotaxis protein CheV [K03415]
  BBEV_0651: TRAP-type transport system, small permease component, predicted N-acetylneuraminate transporter [K11689]
  yiaN-1 (BBEV_0140): TRAP-type C4-dicarboxylate transport system, large permease component [K11690]
  BBEV_0652: TRAP-type C4-dicarboxylate transport system, large permease component [K11690]
  fnr-2 (BBEV_0813): transcriptional regulator, Crp/Fnr family [K10914]
  ntcA (BBEV_1407): transcriptional regulator, Crp/Fnr family [K10914]
  crp (BBEV_2327): Carbon monoxide-responsive transcriptional activator CooA [K10914]
  fnr-5 (BBEV_2085): transcriptional regulator, Crp/Fnr family [K10914]
  glnK (BBEV_2726): Sensor histidine kinase glnK [K07717; EC 2.7.13.3]
  glnL (BBEV_2727): Two-component response regulator, controling glutamine utilization [K07719]
  yesM-2 (BBEV_2407): Two-component sensor histidine kinase [K07718; EC 2.7.13.3]
  yesN-1 (BBEV_0193): putative transcriptional regulatory protein yesN [K07720]
  atoC (BBEV_2408): Two-component response regulator yesN [K07720]
  BBEV_1070: Cytochrome d ubiquinol oxidase subunit I [K00425; EC 7.1.1.7]
  cydA (BBEV_2788): Cytochrome d ubiquinol oxidase subunit I [K00425; EC 7.1.1.7]
  BBEV_1069: Cytochrome d ubiquinol oxidase subunit II [K00426; EC 7.1.1.7]
  cydB (BBEV_2787): Cytochrome d ubiquinol oxidase subunit II [K00426; EC 7.1.1.7]
  BBEV_1355: Low molecular weight protein tyrosine phosphatase [K25307; EC 3.1.3.48]
  mnaA (BBEV_0179): UDP-N-acetylglucosamine 2-epimerase [K01791; EC 5.1.3.14]
  wecC (BBEV_0291): UDP-N-acetyl-D-mannosamine dehydrogenase [K02472; EC 1.1.1.336]
  BBEV_0505: Anti-Sigma-28 Factor FlgM Family Protein [K02398]
